CDP-diacylglycerol biosynthesis in Janibacter alkaliphilus

Class: Phospholipid metabolism. Proteins placed by automatic annotation (unreviewed entries).

Sub-pathway: CDP-diacylglycerol from sn-glycerol 3-phosphate
Step 3 of 3: phosphatidate cytidylyltransferase (EC 2.7.7.41). Genes: BJY28_002024 (A0A852XG69)
  a 1,2-diacyl-sn-glycero-3-phosphate + CTP + H(+) = a CDP-1,2-diacyl-sn-glycerol + diphosphate [RHEA:16229]
